LPS core biosynthesis in Thalassococcus profundi

Class: Bacterial outer membrane biogenesis. Proteins placed by automatic annotation (unreviewed entries).

Member: lipid IVA 3-deoxy-D-manno-octulosonic acid transferase (EC 2.4.99.12). Genes: DU478_14850 (A0A369TLY4), DU478_02535 (A0A369TS62)
  lipid IVA (E. coli) + CMP-3-deoxy-beta-D-manno-octulosonate = alpha-Kdo-(2->6)-lipid IVA (E. coli) + CMP + H(+) [RHEA:28066]
